alpha-Linolenic acid metabolism - Pseudomonas ogarae SWRI108
KEGG pathway pza00592
Organism: Pseudomonas ogarae SWRI108 (Prokaryotes > Bacteria > other Gammaproteobacteria > Pseudomonas)
Derived from the reference map by orthology, which does not show that the pathway is active here.
Class: Metabolism > Lipid metabolism

## Reactions
  3-Oxo-OPC8-CoA => OPC6-CoA. OPC6-CoA + Acetyl-CoA <=> CoA + 3-Oxo-OPC8-CoA (R07891, EC 2.3.1.16). Catalysed by acetyl-CoA acyltransferase: HU749_009255, fadA (HU749_010520).
  3-Oxo-OPC6-CoA => OPC4-CoA. OPC4-CoA + Acetyl-CoA <=> CoA + 3-Oxo-OPC6-CoA (R07895, EC 2.3.1.16). Catalysed by acetyl-CoA acyltransferase: HU749_009255, fadA.
  3-Oxo-OPC4-CoA => (+)-7-Isojasmonic acid CoA. (+)-7-Isojasmonic acid CoA + Acetyl-CoA <=> CoA + 3-Oxo-OPC4-CoA (R07899, EC 2.3.1.16). Catalysed by acetyl-CoA acyltransferase: HU749_009255, fadA.
